Peptidoglycan biosynthesis in Methylobacterium mesophilicum SR1.6/6

Class: Cell wall biogenesis. Proteins placed by automatic annotation (unreviewed entries).

Member: UDP-N-acetylmuramate dehydrogenase (EC 1.3.1.98). Genes: murB (MMSR116_19940, A0A6B9FMX6)
  UDP-N-acetyl-alpha-D-muramate + NADP(+) = UDP-N-acetyl-3-O-(1-carboxyvinyl)-alpha-D-glucosamine + NADPH + H(+) [RHEA:12248]
Member: glutamate racemase (EC 5.1.1.3). Genes: murI (MMSR116_19845, A0A6B9FND9)
  L-glutamate = D-glutamate [RHEA:12813]
Member: UDP-N-acetylmuramoyl-L-alanine--D-glutamate ligase (EC 6.3.2.9). Genes: murD (MMSR116_21780, A0A6B9FPC4)
  UDP-N-acetyl-alpha-D-muramoyl-L-alanine + D-glutamate + ATP = UDP-N-acetyl-alpha-D-muramoyl-L-alanyl-D-glutamate + ADP + phosphate + H(+) [RHEA:16429]
Member: UDP-N-acetylglucosamine 1-carboxyvinyltransferase (EC 2.5.1.7). Genes: murA (MMSR116_30730, A0A6B9G009)
  phosphoenolpyruvate + UDP-N-acetyl-alpha-D-glucosamine = UDP-N-acetyl-3-O-(1-carboxyvinyl)-alpha-D-glucosamine + phosphate [RHEA:18681]
Member: UDP-N-acetylmuramate--L-alanine ligase (EC 6.3.2.8). Genes: murC (MMSR116_19925, A0A6B9FMQ3)
  UDP-N-acetyl-alpha-D-muramate + L-alanine + ATP = UDP-N-acetyl-alpha-D-muramoyl-L-alanine + ADP + phosphate + H(+) [RHEA:23372]
Member: UDP-N-acetylmuramoyl-L-alanyl-D-glutamate--2,6-diaminopimelate ligase (EC 6.3.2.13). Genes: murE (MMSR116_21765, A0A6B9FT84)
  UDP-N-acetyl-alpha-D-muramoyl-L-alanyl-D-glutamate + meso-2,6-diaminopimelate + ATP = UDP-N-acetyl-alpha-D-muramoyl-L-alanyl-gamma-D-glutamyl-meso-2,6-diaminopimelate + ADP + phosphate + H(+) [RHEA:23676]
Member: peptidoglycan glycosyltransferase (EC 2.4.99.28). Genes: MMSR116_03910 (A0A6B9FCK4), MMSR116_04915 (A0A6B9FJL8), MMSR116_14180 (A0A6B9FJY0), pbpC (MMSR116_20590, A0A6B9FN71), MMSR116_14995 (A0A6B9FP98), mtgA (MMSR116_27850, A0A6B9FXU8), MMSR116_26690 (A0A6B9FZV0)
  [GlcNAc-(1->4)-Mur2Ac(oyl-L-Ala-gamma-D-Glu-L-Lys-D-Ala-D-Ala)](n)-di-trans,octa-cis-undecaprenyl diphosphate + beta-D-GlcNAc-(1->4)-Mur2Ac(oyl-L-Ala-gamma-D-Glu-L-Lys-D-Ala-D-Ala)-di-trans,octa-cis-undecaprenyl diphosphate = [GlcNAc-(1->4)-Mur2Ac(oyl-L-Ala-gamma-D-Glu-L-Lys-D-Ala-D-Ala)](n+1)-di-trans,octa-cis-undecaprenyl diphosphate + di-trans,octa-cis-undecaprenyl diphosphate + H(+) [RHEA:23708]
Member: UDP-N-acetylmuramoyl-tripeptide--D-alanyl-D-alanine ligase (EC 6.3.2.10). Genes: murF (MMSR116_21770, A0A6B9FTI0)
  D-alanyl-D-alanine + UDP-N-acetyl-alpha-D-muramoyl-L-alanyl-gamma-D-glutamyl-meso-2,6-diaminopimelate + ATP = UDP-N-acetyl-alpha-D-muramoyl-L-alanyl-gamma-D-glutamyl-meso-2,6-diaminopimeloyl-D-alanyl-D-alanine + ADP + phosphate + H(+) [RHEA:28374]
Member: phospho-N-acetylmuramoyl-pentapeptide-transferase (EC 2.7.8.13). Genes: mraY (MMSR116_21775, A0A6B9FR41)
  UDP-N-acetyl-alpha-D-muramoyl-L-alanyl-gamma-D-glutamyl-meso-2,6-diaminopimeloyl-D-alanyl-D-alanine + di-trans,octa-cis-undecaprenyl phosphate = di-trans,octa-cis-undecaprenyl diphospho-N-acetyl-alpha-D-muramoyl-L-alanyl-D-glutamyl-meso-2,6-diaminopimeloyl-D-alanyl-D-alanine + UMP [RHEA:28386]
Member: undecaprenyldiphospho-muramoylpentapeptide beta-N-acetylglucosaminyltransferase (EC 2.4.1.227). Genes: murG (MMSR116_19920, A0A6B9FMV5)
  di-trans,octa-cis-undecaprenyl diphospho-N-acetyl-alpha-D-muramoyl-L-alanyl-D-glutamyl-meso-2,6-diaminopimeloyl-D-alanyl-D-alanine + UDP-N-acetyl-alpha-D-glucosamine = di-trans,octa-cis-undecaprenyl diphospho-[N-acetyl-alpha-D-glucosaminyl-(1->4)]-N-acetyl-alpha-D-muramoyl-L-alanyl-D-glutamyl-meso-2,6-diaminopimeloyl-D-alanyl-D-alanine + UDP + H(+) [RHEA:31227]
Other members. Genes: MMSR116_00180 (A0A6B9F8K2), MMSR116_02790 (A0A6B9FBB1), MMSR116_02080 (A0A6B9FEI1), murJ (MMSR116_09515, A0A6B9FHF9), MMSR116_03710 (A0A6B9FIU7), MMSR116_12640 (A0A6B9FJ80), MMSR116_12810 (A0A6B9FJB2), MMSR116_10150 (A0A6B9FJN9), MMSR116_14290 (A0A6B9FJZ1), MMSR116_09370 (A0A6B9FLQ9), MMSR116_09760 (A0A6B9FLU9), MMSR116_13915 (A0A6B9FMC1), MMSR116_10195 (A0A6B9FMP7), MMSR116_16125 (A0A6B9FMX2), MMSR116_13680 (A0A6B9FNP6), MMSR116_22720 (A0A6B9FQT2), MMSR116_25060 (A0A6B9FQW7), MMSR116_22185 (A0A6B9FT70), MMSR116_26345 (A0A6B9FUQ9), MMSR116_00285 (A0A6B9FVD4)
